Starch and sucrose metabolism - Helicobacter typhlonius
KEGG pathway hty00500
Organism: Helicobacter typhlonius (Prokaryotes > Bacteria > Campylobacterota > Helicobacter)
Derived from the reference map by orthology, which does not show that the pathway is active here.
Class: Metabolism > Carbohydrate metabolism

Reactions:
* D-Glucose 1-phosphate => UDP-glucose. UTP + D-Glucose 1-phosphate <=> Diphosphate + UDP-glucose (R00289, EC 2.7.7.9). Catalysed by UTP--glucose-1-phosphate uridylyltransferase: BN2458_PEG1527.
* D-Glucose 1-phosphate <=> D-Glucose 6-phosphate (R08639, EC 5.4.2.2). Catalysed by phosphomannomutase / phosphoglucomutase: BN2458_PEG1623.
* D-Glucose 6-phosphate <=> D-Fructose 6-phosphate (R00771, EC 5.3.1.9). Catalysed by glucose-6-phosphate isomerase: BN2458_PEG1549.
